Glycolysis / Gluconeogenesis in Loktanella litorea DSM 29433
Subsystem of EMBL GEMs Loktanella litorea DSM 29433, a genome-scale metabolic model of Loktanella litorea DSM 29433. It holds 20 reactions and 20 genes.
The model file names no subsystems; reactions are grouped by the subsystem or pathway that their identifiers have in BiGG, VMH, KEGG or MetaCyc, so a group may be only a fragment of its pathway.

- D-Glycerate 2-phosphate <=> H2O + Phosphoenolpyruvate in the cytosol. Enolase (EC 4.2.1.11), encoded by WP_090205738.1.
- ADP + H+ + Phosphoenolpyruvate => ATP + Pyruvate in the cytosol. Pyruvate kinase (EC 2.7.1.40), encoded by WP_090204629.1 or WP_090210121.1.
- CoA + Pyruvate + 2 Oxidized ferredoxin => Acetyl-CoA + CO2 + H+ + 2 Reduced ferredoxin in the cytosol. Pyruvate-ferredoxin oxidoreductase (EC 1.2.7.1, 1.2.7.11), no gene assigned.
- D-Fructose 1,6-bisphosphate <=> Dihydroxyacetone phosphate + Glyceraldehyde 3-phosphate in the cytosol. Fructose-bisphosphate aldolase (EC 4.1.2.13), encoded by WP_090204694.1.
- Dihydroxyacetone phosphate <=> Glyceraldehyde 3-phosphate in the cytosol. Triose-phosphate isomerase (EC 5.3.1.1), encoded by WP_090204697.1 or WP_090205951.1.
- Glyceraldehyde 3-phosphate + NAD+ + Phosphate <=> 3-Phospho-D-glyceroyl phosphate + H+ + NADH in the cytosol. Glyceraldehyde-3-phosphate dehydrogenase (EC 1.2.1.59), encoded by WP_090207700.1 or WP_090207703.1.
- 3-Phospho-D-glyceroyl phosphate + H+ + NADPH => Glyceraldehyde 3-phosphate + NADP+ + Phosphate in the cytosol. Glyceraldehyde-3-phosphate dehydrogenase (NAD(P)+) (phosphorylating) (EC 1.2.1.59), encoded by WP_090207700.1 or WP_090207703.1.
- 3-Phospho-D-glycerate + ATP <=> 3-Phospho-D-glyceroyl phosphate + ADP in the cytosol. Phosphoglycerate kinase (EC 2.7.2.3), encoded by WP_090204697.1.
- D-Fructose 1,6-bisphosphate + H2O => D-Fructose 6-phosphate + Phosphate in the cytosol. Fructose-bisphosphatase (EC 3.1.3.11), encoded by WP_090203857.1.
- Beta D glucose 6 phosphate <=> D-Fructose 6-phosphate in the cytosol. Glucose 6 phosphate isomerase (EC 5.3.1.9), encoded by WP_090205675.1.
- D-Glucose 6-phosphate <=> D-Fructose 6-phosphate in the cytosol. Glucose-6-phosphate isomerase (EC 5.3.1.9), encoded by WP_090205675.1.
- D-Glucose 1-phosphate + H2O => D-Glucose + Phosphate in the periplasm. Glucose-1-phosphatase (EC 3.1.3.10), no gene assigned.
- ATP + D-Glucose => ADP + D-Glucose 6-phosphate + H+ in the cytosol. Hexokinase (D-glucose:ATP) (EC 2.7.1.2), encoded by WP_090205653.1.
- GTP + Oxaloacetate => CO2 + GDP + Phosphoenolpyruvate in the cytosol. PEPCK re (EC 4.1.1.32), encoded by WP_090209300.1.
- D-Glycerate 2-phosphate <=> 3-Phospho-D-glycerate in the cytosol. Phosphoglycerate mutase (EC 5.4.2.12), encoded by WP_090202767.1 or WP_090205937.1 or WP_090209703.1.
- Glycogen => Branching glycogen in the cytosol. 1,4-alpha-glucan branching enzyme (glycogen -> bglycogen) (EC 2.4.1.18), encoded by WP_090207228.1.
- Branching glycogen + Phosphate => D-Glucose 1-phosphate in the cytosol. Glycogen phosphorylase (EC 2.4.1.1), no gene assigned.
- ATP + D-Glucose 1-phosphate + H+ => ADPglucose + Diphosphate in the cytosol. Glucose-1-phosphate adenylyltransferase (EC 2.7.7.27), encoded by WP_090207231.1 or WP_090209418.1.
- ADPglucose => ADP + Glycogen + H+ in the cytosol. Glycogen synthase (ADPGlc) (EC 2.4.1.21), encoded by WP_090207234.1.
- Branching glycogen => Glycogen in the cytosol. Glycogen debranching enzyme (bglycogen -> glycogen) (EC 2.4.1.18), encoded by WP_090207237.1.